Organism: Prunus persica
Source: PlantRegMap
Method: promoter scan with the factor's binding motif, no further support

Genes with the motif in their promoter (847):
Prupe.1G003500 Prupe.1G003900 Prupe.1G005500 Prupe.1G006700 Prupe.1G007200 Prupe.1G013200 Prupe.1G026700 Prupe.1G026800 Prupe.1G032700 Prupe.1G033500 Prupe.1G034400 Prupe.1G035400 Prupe.1G039300 Prupe.1G049100 Prupe.1G049300 Prupe.1G050700 Prupe.1G051200 Prupe.1G052000 Prupe.1G056900 Prupe.1G057400 Prupe.1G060900 Prupe.1G066400 Prupe.1G069300 Prupe.1G070800 Prupe.1G070900
Prupe.1G077600 Prupe.1G081100 Prupe.1G083200 Prupe.1G085000 Prupe.1G088100 Prupe.1G088400 Prupe.1G090700 Prupe.1G094800 Prupe.1G096900 Prupe.1G108600 Prupe.1G115600 Prupe.1G130700 Prupe.1G131100 Prupe.1G133400 Prupe.1G136600 Prupe.1G136800 Prupe.1G137700 Prupe.1G147700 Prupe.1G149500 Prupe.1G150900 Prupe.1G152200 Prupe.1G155300 Prupe.1G165200 Prupe.1G166000 Prupe.1G168000
Prupe.1G169100 Prupe.1G169200 Prupe.1G175800 Prupe.1G180700 Prupe.1G182300 Prupe.1G186700 Prupe.1G189500 Prupe.1G193100 Prupe.1G203000 Prupe.1G203500 Prupe.1G203900 Prupe.1G204300 Prupe.1G210600 Prupe.1G211400 Prupe.1G213300 Prupe.1G213400 Prupe.1G222700 Prupe.1G226000 Prupe.1G230900 Prupe.1G235600 Prupe.1G240600 Prupe.1G249300 Prupe.1G253600 Prupe.1G254800 Prupe.1G255100
Prupe.1G257200 Prupe.1G259500 Prupe.1G262600 Prupe.1G263600 Prupe.1G264200 Prupe.1G267600 Prupe.1G267900 Prupe.1G270300 Prupe.1G270500 Prupe.1G271900 Prupe.1G278300 Prupe.1G278500 Prupe.1G278600 Prupe.1G280300 Prupe.1G282200 Prupe.1G284200 Prupe.1G291400 Prupe.1G292200 Prupe.1G293900 Prupe.1G296700 Prupe.1G299700 Prupe.1G302900 Prupe.1G304500 Prupe.1G307600 Prupe.1G314800
Prupe.1G317200 Prupe.1G318800 Prupe.1G320800 Prupe.1G322400 Prupe.1G322700 Prupe.1G324700 Prupe.1G326100 Prupe.1G329400 Prupe.1G329500 Prupe.1G331300 Prupe.1G335100 Prupe.1G336200 Prupe.1G336600 Prupe.1G341300 Prupe.1G341800 Prupe.1G343600 Prupe.1G344000 Prupe.1G345000 Prupe.1G349900 Prupe.1G352600 Prupe.1G353100 Prupe.1G353500 Prupe.1G360500 Prupe.1G362200 Prupe.1G362500
Prupe.1G366300 Prupe.1G366400 Prupe.1G366800 Prupe.1G373600 Prupe.1G373900 Prupe.1G378100 Prupe.1G389300 Prupe.1G389400 Prupe.1G391500 Prupe.1G393200 Prupe.1G395800 Prupe.1G405800 Prupe.1G412300 Prupe.1G413400 Prupe.1G419700 Prupe.1G419900 Prupe.1G426100 Prupe.1G426400 Prupe.1G429400 Prupe.1G430000 Prupe.1G435000 Prupe.1G436500 Prupe.1G446700 Prupe.1G450400 Prupe.1G450500
Prupe.1G453500 Prupe.1G461700 Prupe.1G467900 Prupe.1G488200 Prupe.1G488700 Prupe.1G489600 Prupe.1G497000 Prupe.1G497300 Prupe.1G497500 Prupe.1G500100 Prupe.1G509200 Prupe.1G513000 Prupe.1G513900 Prupe.1G516100 Prupe.1G519400 Prupe.1G521400 Prupe.1G523400 Prupe.1G528500 Prupe.1G530700 Prupe.1G534900 Prupe.1G536000 Prupe.1G540000 Prupe.1G546000 Prupe.1G548500 Prupe.1G551300
Prupe.1G553900 Prupe.1G557800 Prupe.1G568800 Prupe.1G568900 Prupe.1G569100 Prupe.1G569400 Prupe.1G572400 Prupe.1G572500 Prupe.1G573000 Prupe.1G575300 Prupe.1G576200 Prupe.1G578200 Prupe.1G578700 Prupe.1G582300 Prupe.1G583200 Prupe.1G584400 Prupe.1G586300 Prupe.2G018400 Prupe.2G023200 Prupe.2G029200 Prupe.2G042100 Prupe.2G048500 Prupe.2G050500 Prupe.2G050600 Prupe.2G058300
Prupe.2G060800 Prupe.2G066000 Prupe.2G072800 Prupe.2G073500 Prupe.2G074400 Prupe.2G074700 Prupe.2G079100 Prupe.2G080900 Prupe.2G082200 Prupe.2G082300 Prupe.2G083600 Prupe.2G088400 Prupe.2G096900 Prupe.2G097500 Prupe.2G098600 Prupe.2G098900 Prupe.2G103200 Prupe.2G114500 Prupe.2G123200 Prupe.2G124300 Prupe.2G131100 Prupe.2G131200 Prupe.2G131800 Prupe.2G136400 Prupe.2G140300
Prupe.2G148000 Prupe.2G149500 Prupe.2G154000 Prupe.2G157600 Prupe.2G160600 Prupe.2G167300 Prupe.2G171400 Prupe.2G174100 Prupe.2G190200 Prupe.2G194200 Prupe.2G195000 Prupe.2G195200 Prupe.2G202100 Prupe.2G206400 Prupe.2G210300 Prupe.2G211100 Prupe.2G215000 Prupe.2G215200 Prupe.2G218600 Prupe.2G224600 Prupe.2G224800 Prupe.2G225500 Prupe.2G227700 Prupe.2G228800 Prupe.2G229100
Prupe.2G233800 Prupe.2G233900 Prupe.2G234100 Prupe.2G235400 Prupe.2G236200 Prupe.2G241000 Prupe.2G252300 Prupe.2G253100 Prupe.2G254300 Prupe.2G257000 Prupe.2G263500 Prupe.2G265500 Prupe.2G265600 Prupe.2G265700 Prupe.2G272600 Prupe.2G275400 Prupe.2G277000 Prupe.2G278700 Prupe.2G278800 Prupe.2G285800 Prupe.2G288500 Prupe.2G288600 Prupe.2G293900 Prupe.2G295100 Prupe.2G295900
Prupe.2G297000 Prupe.2G298300 Prupe.2G298900 Prupe.2G299500 Prupe.2G299800 Prupe.2G300000 Prupe.2G300800 Prupe.2G301200 Prupe.2G301300 Prupe.2G301500 Prupe.2G302300 Prupe.2G303500 Prupe.2G305100 Prupe.2G305400 Prupe.2G305500 Prupe.2G306700 Prupe.2G321800 Prupe.2G321900 Prupe.2G323400 Prupe.2G326900 Prupe.2G327900 Prupe.2G328000 Prupe.3G000100 Prupe.3G000900 Prupe.3G003100
Prupe.3G004400 Prupe.3G006100 Prupe.3G006800 Prupe.3G015500 Prupe.3G024800 Prupe.3G028500 Prupe.3G032700 Prupe.3G033000 Prupe.3G036400 Prupe.3G038000 Prupe.3G045700 Prupe.3G051400 Prupe.3G053100 Prupe.3G054900 Prupe.3G055300 Prupe.3G056600 Prupe.3G060800 Prupe.3G066700 Prupe.3G068500 Prupe.3G069500 Prupe.3G074200 Prupe.3G077600 Prupe.3G079900 Prupe.3G080600 Prupe.3G081200
Prupe.3G087400 Prupe.3G095100 Prupe.3G099100 Prupe.3G099400 Prupe.3G099500 Prupe.3G102600 Prupe.3G107300 Prupe.3G110500 Prupe.3G114500 Prupe.3G123300 Prupe.3G128600 Prupe.3G133200 Prupe.3G144700 Prupe.3G146100 Prupe.3G146300 Prupe.3G148700 Prupe.3G149100 Prupe.3G149900 Prupe.3G151400 Prupe.3G151800 Prupe.3G154900 Prupe.3G160100 Prupe.3G166200 Prupe.3G167000 Prupe.3G167100
Prupe.3G169400 Prupe.3G171300 Prupe.3G176100 Prupe.3G178800 Prupe.3G179000 Prupe.3G182300 Prupe.3G188800 Prupe.3G191200 Prupe.3G192600 Prupe.3G199900 Prupe.3G205400 Prupe.3G213800 Prupe.3G214600 Prupe.3G217300 Prupe.3G218300 Prupe.3G218400 Prupe.3G224700 Prupe.3G225100 Prupe.3G232200 Prupe.3G238300 Prupe.3G240400 Prupe.3G240600 Prupe.3G243500 Prupe.3G249100 Prupe.3G249200
Prupe.3G256700 Prupe.3G257100 Prupe.3G258700 Prupe.3G260600 Prupe.3G264400 Prupe.3G267500 Prupe.3G275600 Prupe.3G277100 Prupe.3G277700 Prupe.3G281600 Prupe.3G283200 Prupe.3G284200 Prupe.3G285500 Prupe.3G292900 Prupe.3G295600 Prupe.3G300200 Prupe.3G301300 Prupe.3G301400 Prupe.3G308300 Prupe.3G314400 Prupe.3G315500 Prupe.4G003200 Prupe.4G006300 Prupe.4G009000 Prupe.4G011300
Prupe.4G013500 Prupe.4G020900 Prupe.4G029400 Prupe.4G030200 Prupe.4G042000 Prupe.4G042300 Prupe.4G042700 Prupe.4G044600 Prupe.4G046100 Prupe.4G047200 Prupe.4G047800 Prupe.4G053300 Prupe.4G053500 Prupe.4G054300 Prupe.4G060000 Prupe.4G068400 Prupe.4G068600 Prupe.4G068900 Prupe.4G071700 Prupe.4G080200 Prupe.4G089000 Prupe.4G089900 Prupe.4G101100 Prupe.4G101300 Prupe.4G108000
Prupe.4G111700 Prupe.4G112600 Prupe.4G121100 Prupe.4G128100 Prupe.4G131100 Prupe.4G136400 Prupe.4G136900 Prupe.4G138800 Prupe.4G148200 Prupe.4G150400 Prupe.4G151800 Prupe.4G154500 Prupe.4G156100 Prupe.4G164100 Prupe.4G165200 Prupe.4G165700 Prupe.4G168100 Prupe.4G171900 Prupe.4G183200 Prupe.4G183300 Prupe.4G183500 Prupe.4G191700 Prupe.4G212700 Prupe.4G215500 Prupe.4G216900
Prupe.4G219400 Prupe.4G223900 Prupe.4G224700 Prupe.4G233500 Prupe.4G236100 Prupe.4G236400 Prupe.4G240300 Prupe.4G240900 Prupe.4G246000 Prupe.4G248900 Prupe.4G251200 Prupe.4G259700 Prupe.4G260700 Prupe.4G262600 Prupe.4G264500 Prupe.4G268200 Prupe.4G268900 Prupe.4G269900 Prupe.4G273500 Prupe.4G274800 Prupe.4G280700 Prupe.4G282400 Prupe.4G286600 Prupe.4G289400 Prupe.5G006200
Prupe.5G006800 Prupe.5G006900 Prupe.5G008700 Prupe.5G011000 Prupe.5G011500 Prupe.5G011600 Prupe.5G014500 Prupe.5G014900 Prupe.5G029500 Prupe.5G031000 Prupe.5G033800 Prupe.5G035000 Prupe.5G036000 Prupe.5G045200 Prupe.5G045500 Prupe.5G047800 Prupe.5G048400 Prupe.5G055300 Prupe.5G067300 Prupe.5G067800 Prupe.5G070300 Prupe.5G072100 Prupe.5G078700 Prupe.5G084300 Prupe.5G084600
Prupe.5G087800 Prupe.5G089200 Prupe.5G090400 Prupe.5G093000 Prupe.5G096100 Prupe.5G099000 Prupe.5G099300 Prupe.5G100000 Prupe.5G106000 Prupe.5G106100 Prupe.5G113900 Prupe.5G116000 Prupe.5G116800 Prupe.5G118100 Prupe.5G118800 Prupe.5G119100 Prupe.5G124700 Prupe.5G128600 Prupe.5G130300 Prupe.5G131600 Prupe.5G140400 Prupe.5G141100 Prupe.5G143300 Prupe.5G147800 Prupe.5G152700
Prupe.5G158900 Prupe.5G159300 Prupe.5G160000 Prupe.5G162300 Prupe.5G167500 Prupe.5G173600 Prupe.5G176200 Prupe.5G179400 Prupe.5G179500 Prupe.5G186600 Prupe.5G189600 Prupe.5G190400 Prupe.5G193400 Prupe.5G195400 Prupe.5G197100 Prupe.5G202100 Prupe.5G210400 Prupe.5G213400 Prupe.5G214500 Prupe.5G241500 Prupe.5G241800 Prupe.5G243800 Prupe.5G244700 Prupe.6G004300 Prupe.6G004600
Prupe.6G004700 Prupe.6G005500 Prupe.6G021900 Prupe.6G022400 Prupe.6G031700 Prupe.6G036000 Prupe.6G040400 Prupe.6G050000 Prupe.6G052100 Prupe.6G054800 Prupe.6G055600 Prupe.6G059900 Prupe.6G060500 Prupe.6G069000 Prupe.6G071800 Prupe.6G072300 Prupe.6G076400 Prupe.6G086100 Prupe.6G087800 Prupe.6G091600 Prupe.6G093700 Prupe.6G106000 Prupe.6G108800 Prupe.6G109000 Prupe.6G114000
Prupe.6G116000 Prupe.6G117200 Prupe.6G118200 Prupe.6G119500 Prupe.6G122500 Prupe.6G123800 Prupe.6G127800 Prupe.6G128000 Prupe.6G128100 Prupe.6G128200 Prupe.6G128300 Prupe.6G131000 Prupe.6G141400 Prupe.6G146600 Prupe.6G146700 Prupe.6G153100 Prupe.6G155000 Prupe.6G163200 Prupe.6G166100 Prupe.6G173300 Prupe.6G173900 Prupe.6G175800 Prupe.6G176700 Prupe.6G178800 Prupe.6G185800
Prupe.6G187700 Prupe.6G194700 Prupe.6G195000 Prupe.6G196400 Prupe.6G198200 Prupe.6G198600 Prupe.6G199600 Prupe.6G199700 Prupe.6G208500 Prupe.6G224200 Prupe.6G224500 Prupe.6G224600 Prupe.6G224700 Prupe.6G225200 Prupe.6G232700 Prupe.6G232800 Prupe.6G244200 Prupe.6G244800 Prupe.6G245800 Prupe.6G248600 Prupe.6G254800 Prupe.6G257600 Prupe.6G261300 Prupe.6G261800 Prupe.6G262700
Prupe.6G262900 Prupe.6G265700 Prupe.6G272300 Prupe.6G276400 Prupe.6G276500 Prupe.6G277000 Prupe.6G278500 Prupe.6G280300 Prupe.6G282400 Prupe.6G286700 Prupe.6G287600 Prupe.6G291200 Prupe.6G291300 Prupe.6G292000 Prupe.6G293400 Prupe.6G296100 Prupe.6G296500 Prupe.6G298900 Prupe.6G301700 Prupe.6G301800 Prupe.6G311100 Prupe.6G322200 Prupe.6G322400 Prupe.6G323600 Prupe.6G325000
Prupe.6G329500 Prupe.6G332900 Prupe.6G334200 Prupe.6G337500 Prupe.6G338400 Prupe.6G344700 Prupe.6G344900 Prupe.6G352800 Prupe.6G353100 Prupe.6G354500 Prupe.6G356500 Prupe.6G360600 Prupe.6G361100 Prupe.6G363000 Prupe.6G365600 Prupe.7G001100 Prupe.7G005300 Prupe.7G008700 Prupe.7G013500 Prupe.7G019600 Prupe.7G021700 Prupe.7G023100 Prupe.7G024900 Prupe.7G027500 Prupe.7G028000
Prupe.7G029000 Prupe.7G035400 Prupe.7G036000 Prupe.7G039700 Prupe.7G042800 Prupe.7G053800 Prupe.7G055700 Prupe.7G058700 Prupe.7G059600 Prupe.7G060300 Prupe.7G063700 Prupe.7G065600 Prupe.7G068200 Prupe.7G082300 Prupe.7G083200 Prupe.7G085600 Prupe.7G090800 Prupe.7G092200 Prupe.7G097100 Prupe.7G097800 Prupe.7G103300 Prupe.7G105700 Prupe.7G107700 Prupe.7G109800 Prupe.7G111600
Prupe.7G111700 Prupe.7G130700 Prupe.7G134100 Prupe.7G142500 Prupe.7G149100 Prupe.7G151100 Prupe.7G154500 Prupe.7G155200 Prupe.7G155300 Prupe.7G157200 Prupe.7G159400 Prupe.7G163300 Prupe.7G164800 Prupe.7G166700 Prupe.7G174000 Prupe.7G175900 Prupe.7G179200 Prupe.7G179800 Prupe.7G182800 Prupe.7G183900 Prupe.7G185000 Prupe.7G187000 Prupe.7G187200 Prupe.7G190600 Prupe.7G190900
Prupe.7G193600 Prupe.7G198800 Prupe.7G198900 Prupe.7G203000 Prupe.7G204200 Prupe.7G207400 Prupe.7G207800 Prupe.7G207900 Prupe.7G215400 Prupe.7G218900 Prupe.7G219400 Prupe.7G220700 Prupe.7G220800 Prupe.7G226800 Prupe.7G228500 Prupe.7G234300 Prupe.7G235900 Prupe.7G236100 Prupe.7G237700 Prupe.7G250100 Prupe.7G253100 Prupe.7G255500 Prupe.7G257500 Prupe.7G261500 Prupe.7G264600
Prupe.7G265400 Prupe.7G265800 Prupe.7G265900 Prupe.7G268300 Prupe.7G268600 Prupe.7G271000 Prupe.8G001200 Prupe.8G001900 Prupe.8G004300 Prupe.8G006900 Prupe.8G007900 Prupe.8G018800 Prupe.8G029000 Prupe.8G030100 Prupe.8G030300 Prupe.8G031500 Prupe.8G033700 Prupe.8G034000 Prupe.8G034800 Prupe.8G037900 Prupe.8G038000 Prupe.8G044100 Prupe.8G049200 Prupe.8G051600 Prupe.8G054200
Prupe.8G054700 Prupe.8G057200 Prupe.8G057900 Prupe.8G061300 Prupe.8G062400 Prupe.8G066200 Prupe.8G067100 Prupe.8G069200 Prupe.8G075800 Prupe.8G076700 Prupe.8G077100 Prupe.8G080000 Prupe.8G084200 Prupe.8G086400 Prupe.8G087500 Prupe.8G093400 Prupe.8G096100 Prupe.8G097200 Prupe.8G104800 Prupe.8G106000 Prupe.8G115700 Prupe.8G117100 Prupe.8G117900 Prupe.8G118500 Prupe.8G122300
Prupe.8G122700 Prupe.8G124000 Prupe.8G125000 Prupe.8G125100 Prupe.8G128000 Prupe.8G133300 Prupe.8G147800 Prupe.8G149800 Prupe.8G157400 Prupe.8G161800 Prupe.8G162400 Prupe.8G162900 Prupe.8G169000 Prupe.8G169800 Prupe.8G173700 Prupe.8G178400 Prupe.8G180700 Prupe.8G182400 Prupe.8G185200 Prupe.8G186300 Prupe.8G189800 Prupe.8G191600 Prupe.8G193700 Prupe.8G201900 Prupe.8G206600
Prupe.8G207600 Prupe.8G213000 Prupe.8G220700 Prupe.8G220800 Prupe.8G224300 Prupe.8G230400 Prupe.8G236700 Prupe.8G239900 Prupe.8G240000 Prupe.8G240100 Prupe.8G240800 Prupe.8G247100 Prupe.8G248800 Prupe.8G252400 Prupe.8G260200 Prupe.8G260300 Prupe.8G266800 Prupe.8G267400 Prupe.8G269700 Prupe.8G271300 Prupe.I002700 Prupe.I005000

Regulon: Prupe.6G365600 targets
